Organism: Paenibacillus monticola. Proteins placed by automatic annotation (unreviewed entries).

Member: glycine hydroxymethyltransferase (EC 2.1.2.1). Genes: glyA (GJB61_14735, A0A7X2H6C7)
  (6R)-5,10-methylene-5,6,7,8-tetrahydrofolate + glycine + H2O = (6S)-5,6,7,8-tetrahydrofolate + L-serine [RHEA:15481]
Member: formate--tetrahydrofolate ligase (EC 6.3.4.3). Genes: fhs (GJB61_14515, A0A7X2H621)
  (6S)-5,6,7,8-tetrahydrofolate + formate + ATP = (6R)-10-formyltetrahydrofolate + ADP + phosphate [RHEA:20221]
Member: methenyltetrahydrofolate cyclohydrolase (EC 3.5.4.9); methylenetetrahydrofolate dehydrogenase (NADP(+)) (EC 1.5.1.5). Genes: folD (GJB61_11145, A0A7X2H4Q3)
  (6R)-5,10-methenyltetrahydrofolate + H2O = (6R)-10-formyltetrahydrofolate + H(+) [RHEA:23700]
  (6R)-5,10-methylene-5,6,7,8-tetrahydrofolate + NADP(+) = (6R)-5,10-methenyltetrahydrofolate + NADPH [RHEA:22812]
Other members. Genes: GJB61_05675 (A0A7X2H2N5)

Pathway: tetrahydrofolate interconversion (one-carbon metabolism) in Paenibacillus monticola.
